Organism: Chlorocebus sabaeus
Source: Rat Genome Database Pathway Ontology annotations
Evidence codes: ISO sequence orthology

Genes annotated directly (3):
- FLT1 (fms related receptor tyrosine kinase 1): ISO PMID:22170007
- KDR (kinase insert domain receptor): ISO PMID:22170007
- FLT4 (fms related receptor tyrosine kinase 4): ISO PMID:22170007

Pathway: axitinib pharmacodynamics pathway
The pathway of axitinib-target interaction and of the biochemical or physiological responses to drug. Axitinib is a receptor tyrosine kinase inhibitor used in the treatment of renal cell carcinoma as well as other tumors. Axitinib is a selective second generation inhibitor of vascular endothelial growth factor receptors 1, 2 and 3. Genetic variations can cause differences in the response of the organism to the drug.
Identifier: PW:0001125
Parent terms: is a axitinib drug pathway
